Organism: Oceanobacillus halophilus. Proteins placed by automatic annotation (unreviewed entries).

Member: N-acetylmuramic acid 6-phosphate etherase (EC 4.2.1.126). Genes: murQ (D8M06_12750, A0A494ZZY4)
  N-acetyl-D-muramate 6-phosphate + H2O = N-acetyl-D-glucosamine 6-phosphate + (R)-lactate [RHEA:26410]

Pathway: N-acetylmuramate degradation (amino-sugar metabolism) in Oceanobacillus halophilus.
